Organism: Homo sapiens
Category: Metabolic

Reactions among these elements
1. 2 Argininosuccinic acid => Fumaric acid + L-Arginine; enzyme: Argininosuccinate lyase (ASL), argininosuccinate lyase
2. L-Arginine + Water => Ornithine + Urea; enzyme: Arginase-1 (ARG1)
3. Carbamoyl phosphate + Ornithine => Phosphate + Citrulline; enzyme: Ornithine carbamoyltransferase, mitochondrial (OTC)
4. L-Alanine + Oxoglutaric acid <=> L-Glutamic acid + Pyruvic acid; enzyme: Alanine aminotransferase 1 (GPT)
5. L-Glutamic acid + NAD => NADH + Hydrogen Ion + Oxoglutaric acid; enzyme: glutamate dehydrogenase (GLUD1)
6. L-Aspartic acid + Oxoglutaric acid <=> Oxalacetic acid + L-Glutamic acid; enzyme: Aspartate aminotransferase, mitochondrial (GOT2)

Proteins
Neutral amino acid transporter B(0) (SLC1A5, Q15758); Neutral amino acid transporter A (SLC1A4, P43007); Mitochondrial ornithine transporter 1 (SLC25A15, Q9Y619); Calcium-binding mitochondrial carrier protein Aralar1 (SLC25A12, O75746); Alanine aminotransferase 1 (GPT, P24298); Glutaminase liver isoform, mitochondrial (GLS2, Q9UI32); Glutamate dehydrogenase 1, mitochondrial (GLUD1, P00367); Carbamoyl-phosphate synthase [ammonia], mitochondrial (CPS1, P31327); Aspartate aminotransferase, mitochondrial (GOT2, P00505); Ornithine carbamoyltransferase, mitochondrial (OTC, P00480); Arginase-1 (ARG1, P05089); Argininosuccinate lyase (ASL, P04424); Argininosuccinate synthase (ASS1, P00966)

Compounds and other labels in the diagram
Argininosuccinic acid; Calcium; Carbamoyl phosphate; Citrulline; Fumaric acid; L-Alanine; L-Arginine; L-Aspartic acid; L-Glutamic acid; L-Glutamine; Manganese; NAD; NADH; Ornithine; Oxalacetic acid; Oxoglutaric acid; Pyridoxal 5'-phosphate; Pyruvic acid

Summary
Ruta metabólica en la cual se degradan aminoácidos para generar un único producto de excreción, la urea.

Pathway: Ciclo de la Urea (CV) (PW124278)